Pathway: Sphingolipid metabolism - Microbacter sp. GSS18
KEGG pathway mica00600
Organism: Microbacter sp. GSS18 (Prokaryotes > Bacteria > Bacteroidota > Microbacter)
Projected from a reference pathway through KEGG orthologs, so not all of it need apply to this organism.
Class: Metabolism > Lipid metabolism

## Reactions
  Digalactosylceramide => Galactosylceramide. Digalactosylceramide + H2O <=> Galactosylceramide + D-Galactose (R04019, EC 3.2.1.22). Catalysed by alpha-galactosidase: P0L94_00070, P0L94_18395.
  Lactosylceramide => Glucosylceramide. Lactosylceramide + H2O <=> Glucosylceramide + D-Galactose (R03355, EC 3.2.1.23). Catalysed by beta-galactosidase: P0L94_08270, P0L94_08355, P0L94_11435.
  Gangliotriaosylceramide-II3 sulfate => Lactosylceramide sulfate. Gangliotriaosylceramide-II3 sulfate + H2O <=> Lactosylceramide sulfate + N-Acetyl-D-galactosamine (R12963, EC 3.2.1.52). Catalysed by hexosaminidase: P0L94_09560.
  Globoside => alpha-D-Galactosyl-(1->4)-beta-D-galactosyl-(1->4)-beta-D-glucosyl-(1<->1)-ceramide. alpha-D-Galactosyl-(1->4)-beta-D-galactosyl-(1->4)-beta-D-glucosyl-(1<->1)-ceramide + N-Acetyl-D-galactosamine <=> Globoside + H2O (R04184, EC 3.2.1.52). Catalysed by hexosaminidase: P0L94_09560.
  alpha-D-Galactosyl-(1->4)-beta-D-galactosyl-(1->4)-beta-D-glucosyl-(1<->1)-ceramide => Lactosylceramide. alpha-D-Galactosyl-(1->4)-beta-D-galactosyl-(1->4)-beta-D-glucosyl-(1<->1)-ceramide + H2O <=> D-Galactose + Lactosylceramide (R03618, EC 3.2.1.22). Catalysed by alpha-galactosidase: P0L94_00070, P0L94_18395.
  N-Acetyl-D-galactosaminyl-(N-acetylneuraminyl)-D-galactosyl-D-glucosylceramide => GM3. N-Acetyl-D-galactosaminyl-(N-acetylneuraminyl)-D-galactosyl-D-glucosylceramide + H2O <=> GM3 + N-Acetyl-D-galactosamine (R04586, EC 3.2.1.52). Catalysed by hexosaminidase: P0L94_09560.
  GA2 => Lactosylceramide. GA2 + H2O <=> Lactosylceramide + N-Acetyl-D-galactosamine (R03492, EC 3.2.1.52). Catalysed by hexosaminidase: P0L94_09560.
